Selenocysteinyl-tRNA(Sec) biosynthesis in Antarcticimicrobium luteum

Class: Aminoacyl-tRNA biosynthesis. Proteins placed by automatic annotation (unreviewed entries).

Sub-pathway: L-seryl-tRNA(Sec) from L-serine and tRNA(Sec)
Step 1 of 1: serine--tRNA ligase (EC 6.1.1.11). Genes: serS (E1832_06505, A0A4R5VE69)
  tRNA(Sec) + L-serine + ATP = L-seryl-tRNA(Sec) + AMP + diphosphate + H(+) [RHEA:42580]
  tRNA(Ser) + L-serine + ATP = L-seryl-tRNA(Ser) + AMP + diphosphate + H(+) [RHEA:12292]
